Lipoate biosynthesis in Tunicatimonas pelagia NBRC 107804

Genome GCF_030506325.1 (Bacteroidota); 2 of 3 orthologous groups present.

- LipA, Lipoate synthase (COG0320; EC 2.8.1.8): P0M28_RS27995 (WP_302206807.1, 293 aa)
- LipB, Lipoate-protein ligase B (COG0321; EC 2.3.1.181): P0M28_RS11425 (WP_302210032.1, 240 aa)
Not found in this genome: LplA (COG0095)
